Folate biosynthesis in Echinicola vietnamensis DSM 17526

Genome GCF_000325705.1 (Bacteroidota); 8 of 9 orthologous groups present.

- FolE, GTP cyclohydrolase I (COG0302; EC 3.5.4.16): ECHVI_RS10450 (WP_015265946.1, 232 aa)
  GTP + H2O = 7,8-dihydroneopterin 3'-triphosphate + formate + H(+)
- NIF3, GTP cyclohydrolase II (COG0327; EC 3.5.4.16): ECHVI_RS11455 (WP_015266154.1, 366 aa)
  GTP + H2O = 7,8-dihydroneopterin 3'-triphosphate + formate + H(+)
- PhoA, Alkaline phosphatase (COG1785; EC 3.1.3.1): ECHVI_RS12820 (WP_015266425.1, 609 aa)
  a phosphate monoester + H2O = an alcohol + phosphate
- FolB, Dihydroneopterin aldolase (COG1539; EC 4.1.2.25): ECHVI_RS00530 (WP_015263972.1, 121 aa)
  7,8-dihydroneopterin = 6-hydroxymethyl-7,8-dihydropterin + glycolaldehyde
- FolK, 7,8-dihydro-6-hydroxymethylpterin-pyrophosphokinase (COG0801; EC 2.7.6.3): ECHVI_RS13580 (WP_015266575.1, 158 aa)
  6-hydroxymethyl-7,8-dihydropterin + ATP = (7,8-dihydropterin-6-yl)methyl diphosphate + AMP + H(+)
- FolP, Dihydropteroate synthase (COG0294; EC 2.5.1.15): ECHVI_RS00700 (WP_015264008.1, 294 aa)
  (7,8-dihydropterin-6-yl)methyl diphosphate + 4-aminobenzoate = 7,8-dihydropteroate + diphosphate
- FolC, Folylpolyglutamate synthase/Dihydrofolate synthase (COG0285; EC 6.3.2.12;EC 6.3.2.17): ECHVI_RS16950 (WP_015267243.1, 430 aa)
  7,8-dihydropteroate + L-glutamate + ATP = 7,8-dihydrofolate + ADP + phosphate + H(+); (6S)-5,6,7,8-tetrahydrofolyl-(gamma-L-Glu)(n) + L-glutamate + ATP = (6S)-5,6,7,8-tetrahydrofolyl-(gamma-L-Glu)(n+1) + ADP + phosphate + H(+)
- FolA, Dihydrofolate reductase (COG0262; EC 1.5.1.3): ECHVI_RS06950 (WP_015265251.1, 186 aa), ECHVI_RS11940 (WP_041739757.1, 169 aa), ECHVI_RS13085 (WP_015266477.1, 178 aa), ECHVI_RS20910 (WP_015268012.1, 178 aa), ECHVI_RS20965 (WP_015268023.1, 185 aa)
  (6S)-5,6,7,8-tetrahydrofolate + NADP(+) = 7,8-dihydrofolate + NADPH + H(+)
Not found in this genome: FolE2 (COG1469)
